# Protein biosynthesis > aminoacyl-tRNA synthetase activities > histidine-tRNA ligase

Organism: Triticum dicoccoides
Source: MapMan bin assignment (PLAZA 5.0)

Genes assigned to this bin (6):
TRIDC2AG074290, LOC119326158, LOC119367930, LOC119302995, TRIDC2BG080960, TRIDC5BG058350

Identifier: 17.2.10
Parent bin: Protein biosynthesis > aminoacyl-tRNA synthetase activities
